Organism: Oryza nivara

Inferred computationally, by protein orthology, from the curated rice pathway; names of forms and residue numbers follow that pathway's proteins.

Steps (the source gives no order):

(1) dihydrokaempferol + NADPH + H+ + O2 -> dihydroquercetin + NADP+ + H2O
Reaction: dihydrokaempferol + NADPH + H+ + O2 -> dihydroquercetin + NADP+ + H2O
Takes place in: cytosol
Enzyme or catalyst: flavonoid-3-hydroxylase, flavonoid 3'-monooxygenase activity (EC 1.14.14.82)
Where:
  dihydroquercetin = (+)-taxifolin
  flavonoid-3-hydroxylase = any of ONIVA10G05010, ONIVA02G14400

(2) eriodictyol+O2+alpha-ketoglutarate->dihydroquercetin+CO2+succinate
Reaction: eriodictyol + O2 + 2OG -> dihydroquercetin + CO2 + SUCCA
Takes place in: cytosol
Enzyme or catalyst: ONIVA04G27000, flavanone 3-dioxygenase activity (EC 1.14.11.9)
Where:
  2OG = 2-oxoglutarate(2-)
  SUCCA = succinate(2-)

Participating genes (3): ONIVA02G14400, ONIVA04G27000, ONIVA10G05010

These steps make up the pathway: Leucopelargonidin and leucocyanidin biosynthesis
Plant Reactome R-ONI-1119415

Part of: Secondary metabolism